AGORA2 Atopobium vaginae CMW7778A: Nucleotide interconversion
Organism: Atopobium vaginae CMW7778A
36 reactions and 17 genes.

reaction | equation | compartment | EC | gene rule | PMID
ADK1: Adenylate Kinase | AMP + ATP <=> 2 ADP | cytosol | 2.7.4.3 | HMPREF3232_RS05375 | -
ADPRDP: ADPribose Diphosphatase | ADPribose + H2O => AMP + 2 H+ + alpha-D-Ribose 5-phosphate | cytosol | 3.6.1.13 | HMPREF3232_RS06180 | -
ADSS: Adenylosuccinate Synthase | L-aspartate + GTP + IMP => N6-(1,2-Dicarboxyethyl)-AMP + GDP + 2 H+ + phosphate | cytosol | 6.3.4.4 | HMPREF3232_RS06170 | -
AMPN: AMP nucleosidase | AMP + H2O => Adenine + alpha-D-Ribose 5-phosphate | cytosol | 3.2.2.4 | - | -
BPNT: 3, 5-Bisphosphate Nucleotidase | H2O + adenosine 3,5-bismonophosphate(4-) => AMP + phosphate | cytosol | 3.1.3.7, 3.1.3.97 | - | -
CYTDK3: ITPcytidine 5-phosphotransferase | Cytidine + ITP(3-) => CMP + H+ + IDP(3-) | cytosol | 2.7.4.14 | HMPREF3232_RS01470 | -
CYTK1: Cytidylate Kinase (CMP) | ATP + CMP <=> ADP + CDP | cytosol | 2.7.4.14, 2.7.4.25 | HMPREF3232_RS01470 | -
NDPK3: Nucleoside-Diphosphate Kinase (ATP:CDP) | ATP + CDP <=> ADP + CTP | cytosol | 2.7.4.6 | - | -
RNTR3: ribonucleoside-triphosphate reductase (CTP) | CTP + Reduced thioredoxin => dCTP + H2O + Oxidized thioredoxin | cytosol | 1.17.4.2 | HMPREF3232_RS05210 | -
RNDR3: Ribonucleoside-Diphosphate Reductase (CDP) | CDP + Reduced thioredoxin => dCDP + H2O + Oxidized thioredoxin | cytosol | 1.17.4.1 | HMPREF3232_RS06370 and HMPREF3232_RS06365 and HMPREF3232_RS06360 | -
CYTK2: Cytidylate Kinase (dCMP) | ATP + dCMP <=> ADP + dCDP | cytosol | 2.7.4.13, 2.7.4.14, 2.7.4.25 | HMPREF3232_RS01470 | -
DADA: Deoxyadenosine Deaminase | 2-deoxyadenosine + H2O + H+ => Deoxyinosine + Ammonium | cytosol | 3.5.4.4 | HMPREF3232_RS02870 | -
DGK1: Deoxyguanylate Kinase (dGMP:ATP) | ATP + dGMP <=> ADP + dGDP | cytosol | 2.7.4.12, 2.7.4.13, 2.7.4.8 | HMPREF3232_RS00220 | -
GNNUC: Guanosine ribohydrolase | Guanosine + H2O => Guanine + D-ribose | cytosol | 3.2.2.1 | HMPREF3232_RS05760 | -
IMPD: IMP Dehydrogenase | H2O + IMP + NAD+ => H+ + NADH + Xanthosine 5-phosphate | cytosol | 1.1.1.205 | HMPREF3232_RS02260 | -
GMPS2: GMP Synthase | ATP + L-glutamine + H2O + Xanthosine 5-phosphate => AMP + L-glutamate + GMP + 2 H+ + Diphosphate | cytosol | 6.3.5.2 | HMPREF3232_RS01265 | -
GK1: Guanylate Kinase (GMP:ATP) | ATP + GMP <=> ADP + GDP | cytosol | 2.7.4.8 | HMPREF3232_RS00220 | -
GK2: guanylate kinase (GMPdATP) | dATP + GMP <=> dADP + GDP | cytosol | 2.7.4.8 | HMPREF3232_RS00220 | -
r0345: ATP:AMP Phosphotransferase Ec:2.7.4.11 | ATP + dAMP(2-) <=> ADP + dADP | cytosol | 2.7.4.11 | HMPREF3232_RS05375 | -
INSH: Inosine hydrolase | H2O + Inosine => Hypoxanthine + D-ribose | cytosol | 3.2.2.8 | HMPREF3232_RS05760 | -
NDPK1: Nucleoside-Diphosphate Kinase (ATP:GDP) | ATP + GDP <=> ADP + GTP | cytosol | 2.7.4.6 | - | -
NDPK2: Nucleoside-Diphosphate Kinase (ATP:UDP) | ATP + UDP <=> ADP + UTP | cytosol | 2.7.4.6 | - | -
CTPS1: CTP Synthase (NH3) | ATP + Ammonium + UTP => ADP + CTP + 2 H+ + phosphate | cytosol | 6.3.4.2 | HMPREF3232_RS03055 | -
RNTR4: ribonucleoside-triphosphate reductase (UTP) | Reduced thioredoxin + UTP => dUTP + H2O + Oxidized thioredoxin | cytosol | 1.17.4.2 | HMPREF3232_RS05210 | -
RNDR1: Ribonucleoside-Diphosphate Reductase (ADP) | ADP + Reduced thioredoxin => dADP + H2O + Oxidized thioredoxin | cytosol | 1.17.4.1 | HMPREF3232_RS06360 and HMPREF3232_RS06365 and HMPREF3232_RS06370 | -
RNDR2: Ribonucleoside-Diphosphate Reductase (GDP) | GDP + Reduced thioredoxin => dGDP + H2O + Oxidized thioredoxin | cytosol | 1.17.4.1 | HMPREF3232_RS06370 and HMPREF3232_RS06365 and HMPREF3232_RS06360 | -
RNDR4: Ribonucleoside-Diphosphate Reductase (UDP) | Reduced thioredoxin + UDP => dUDP + H2O + Oxidized thioredoxin | cytosol | 1.17.4.1 | HMPREF3232_RS06370 and HMPREF3232_RS06365 and HMPREF3232_RS06360 | -
RNTR1: ribonucleoside-triphosphate reductase (ATP) | ATP + Reduced thioredoxin => dATP + H2O + Oxidized thioredoxin | cytosol | 1.17.4.2 | HMPREF3232_RS05210 | -
RNTR2: ribonucleoside-triphosphate reductase (GTP) | GTP + Reduced thioredoxin => dGTP + H2O + Oxidized thioredoxin | cytosol | 1.17.4.2 | HMPREF3232_RS05210 | -
NTPTP1: Nucleoside triphosphate tripolyhydrolase | dGTP + H2O => Deoxyguanosine + triphosphate(5-) | cytosol | 3.1.5.1 | HMPREF3232_RS02900 | -
ADK2: adenylate kinase (Inorganic triphosphate) | AMP + triphosphate(5-) <=> ADP + Diphosphate | cytosol | 2.7.4.3 | HMPREF3232_RS05375 | -
TMDS: Thymidylate Synthase | dUMP + 5,10-Methylenetetrahydrofolate => 7,8-Dihydrofolate + dTMP | cytosol | 2.1.1.45 | HMPREF3232_RS00810 | -
DTMPK: DTMP Kinase | ATP + dTMP => ADP + dTDP | cytosol | 2.7.4.12, 2.7.4.13, 2.7.4.9 | HMPREF3232_RS05095 | -
NDPK4: Nucleoside-Diphosphate Kinase (ATP:dTDP) | ATP + dTDP <=> ADP + dTTP | cytosol | 2.7.4.6 | - | -
UMPK: UMP Kinase | ATP + UMP <=> ADP + UDP | cytosol | 2.7.4.14, 2.7.4.22, 2.7.4.4 | - | -
XTSNH: Xanthosine hydrolase | H2O + xanthosine => D-ribose + Xanthine | cytosol | 3.2.2.8 | HMPREF3232_RS05760 | -

Genes: HMPREF3232_RS05375, HMPREF3232_RS06180, HMPREF3232_RS06170, HMPREF3232_RS03055, HMPREF3232_RS01470, HMPREF3232_RS02870, HMPREF3232_RS00220, HMPREF3232_RS05095, HMPREF3232_RS01265, HMPREF3232_RS05760, HMPREF3232_RS02260, HMPREF3232_RS02900, HMPREF3232_RS06360, HMPREF3232_RS06365, HMPREF3232_RS06370, HMPREF3232_RS05210, HMPREF3232_RS00810